Pathway: Carbon fixation in photosynthetic organisms - Megalodesulfovibrio gigas
KEGG pathway dgg00710
Organism: Megalodesulfovibrio gigas (Prokaryotes > Bacteria > Thermodesulfobacteriota > Megalodesulfovibrio)
Derived from the reference map by orthology, which does not show that the pathway is active here.
Class: Metabolism > Energy metabolism

Reductive pentose phosphate cycle (Calvin cycle) (module M00165, partly present)
1. CO2 + D-Ribulose 1,5-bisphosphate => 3-Phospho-D-glycerate. Reaction R00024. No gene is listed for this step.
2. 3-Phospho-D-glycerate => 3-Phospho-D-glyceroyl phosphate. ATP + 3-Phospho-D-glycerate <=> ADP + 3-Phospho-D-glyceroyl phosphate (R01512, EC 2.7.2.3). Catalysed by phosphoglycerate kinase: pgk (DGI_1347).
3. 3-Phospho-D-glyceroyl phosphate => D-Glyceraldehyde 3-phosphate. D-Glyceraldehyde 3-phosphate + Orthophosphate + NAD+ <=> 3-Phospho-D-glyceroyl phosphate + NADH + H+ (R01061, EC 1.2.1.12). Catalysed by glyceraldehyde 3-phosphate dehydrogenase (phosphorylating): gap (DGI_2188), gap1 (DGI_2546).
4. D-Glyceraldehyde 3-phosphate <=> Glycerone phosphate (R01015, EC 5.3.1.1). Catalysed by triosephosphate isomerase (TIM): tpi (DGI_0332).
5. D-Glyceraldehyde 3-phosphate + Glycerone phosphate => D-Fructose 1,6-bisphosphate. D-Fructose 1,6-bisphosphate <=> Glycerone phosphate + D-Glyceraldehyde 3-phosphate (R01068, EC 4.1.2.13). Catalysed by fructose-bisphosphate aldolase, class II: DGI_1695; fructose-bisphosphate aldolase, class I: DGI_0714, fbaB1 (DGI_1026).
6. D-Fructose 1,6-bisphosphate => D-Fructose 6-phosphate. D-Fructose 1,6-bisphosphate + H2O <=> D-Fructose 6-phosphate + Orthophosphate (R00762, EC 3.1.3.11). Catalysed by fructose-1,6-bisphosphatase II: glpX (DGI_3455); fructose-1,6-bisphosphatase I: fbp (DGI_2524).
7. D-Fructose 6-phosphate + D-Glyceraldehyde 3-phosphate <=> D-Erythrose 4-phosphate + D-Xylulose 5-phosphate (R01067, EC 2.2.1.1). Catalysed by transketolase: tkt (DGI_1348).
8. D-Erythrose 4-phosphate + Glycerone phosphate => Sedoheptulose 1,7-bisphosphate. Sedoheptulose 1,7-bisphosphate <=> Glycerone phosphate + D-Erythrose 4-phosphate (R01829, EC 4.1.2.13). Catalysed by fructose-bisphosphate aldolase, class II: DGI_1695; fructose-bisphosphate aldolase, class I: DGI_0714, fbaB1.
9. From the product of step 7: D-Erythrose 4-phosphate + D-Fructose 6-phosphate => Sedoheptulose 7-phosphate + D-Glyceraldehyde 3-phosphate. Sedoheptulose 7-phosphate + D-Glyceraldehyde 3-phosphate <=> D-Erythrose 4-phosphate + D-Fructose 6-phosphate (R08575, EC 2.2.1.2). Catalysed by transaldolase: tal (DGI_2275).
10. From the product of step 8: Sedoheptulose 1,7-bisphosphate => Sedoheptulose 7-phosphate. Reaction R01845. No gene is listed for this step.
11. Sedoheptulose 7-phosphate + D-Glyceraldehyde 3-phosphate <=> D-Ribose 5-phosphate + D-Xylulose 5-phosphate (R01641, EC 2.2.1.1). Catalysed by transketolase: tkt.
12. D-Ribose 5-phosphate <=> D-Ribulose 5-phosphate (R01056, EC 5.3.1.6). Catalysed by ribose 5-phosphate isomerase A: rpi (DGI_1387); ribose 5-phosphate isomerase B: DGI_3457.
13. From the product of step 11: D-Xylulose 5-phosphate => D-Ribulose 5-phosphate. D-Ribulose 5-phosphate <=> D-Xylulose 5-phosphate (R01529, EC 5.1.3.1). Catalysed by ribulose-phosphate 3-epimerase: rpe (DGI_1351).
14. D-Ribulose 5-phosphate => D-Ribulose 1,5-bisphosphate. Reaction R01523. No gene is listed for this step.

Further reactions
  (S)-Malate <=> Pyruvate + CO2. (S)-Malate + NADP+ <=> Pyruvate + CO2 + NADPH + H+ (R00216, EC 1.1.1.40). Catalysed by malate dehydrogenase (oxaloacetate-decarboxylating)(NADP+): mdh (DGI_1574).
